Organism: Chenopodium quinoa
Source: MapMan bin assignment (PLAZA 5.0)

Catalytic component DPMS1 (2):
AUR62039603 LOC110737833

Membrane-anchor component DPMS2 (2):
LOC110730126 LOC110732601

Membrane-anchor component DPMS3 (1):
- AUR62016546

MapMan bin: Protein modification > glycosylation > N-linked glycosylation > DPMS dolichol-phosphate-mannose synthase complex
Identifier: 18.1.1.2
Parent bin: Protein modification > glycosylation > N-linked glycosylation
Child terms with annotated genes: Protein modification > glycosylation > N-linked glycosylation > DPMS dolichol-phosphate-mannose synthase complex > catalytic component DPMS1 (2); Protein modification > glycosylation > N-linked glycosylation > DPMS dolichol-phosphate-mannose synthase complex > membrane-anchor component DPMS2 (2); Protein modification > glycosylation > N-linked glycosylation > DPMS dolichol-phosphate-mannose synthase complex > membrane-anchor component DPMS3 (1)
